One subsystem of Gut microbiome atlas model msp_0807, a genome-scale metabolic model of unclassified Clostridiales 4 (metagenomic species pangenome msp_0807): 10 reactions.
The model file names no subsystems; reactions are grouped by the subsystem or pathway that their identifiers have in BiGG, VMH, KEGG or MetaCyc, so a group may be only a fragment of its pathway.

1. ATP:D-ribose 5-phosphotransferase, EC 2.7.1.15
   ATP + D-Ribose => ADP + ribose-5-phosphate  (cytosol)

2. ATP:D-ribose-5-phosphate pyrophosphotransferase, EC 2.7.6.1
   ATP + ribose-5-phosphate => AMP + PRPP  (cytosol)

3. D-Ribose-5-phosphate ketol-isomerase, EC 5.3.1.6
   ribose-5-phosphate <=> D-Ribulose5-phosphate  (cytosol)

4. 6-Phospho-D-gluconate:NADP+ 2-oxidoreductase (decarboxylating), EC 1.1.1.44
   NADP + 6-Phospho-D-gluconate <=> NADPH + CO2 + D-Ribulose5-phosphate  (cytosol)

5. D-Ribulose-5-phosphate 3-epimerase, EC 5.1.3.1
   D-Ribulose5-phosphate <=> D-Xylulose5-phosphate  (cytosol)

6. D-Ribose 1,5-phosphomutase, EC 5.4.2.2, 5.4.2.7
   Ribose 1-phosphate <=> ribose-5-phosphate  (cytosol)

7. ATP:2-dehydro-3-deoxy-D-gluconate 6-phosphotransferase, EC 2.7.1.45
   ATP + 2-keto-3-deoxygluconate => ADP + 2-Keto-3-deoxy-6-phosphogluconate  (cytosol)

8. Sedoheptulose-7-phosphate:D-glyceraldehyde-3-phosphate, EC 2.2.1.1
   Glyceraldehyde3-phosphate + Sedoheptulose7-phosphate => ribose-5-phosphate + D-Xylulose5-phosphate  (cytosol)

9. 2-Deoxy-D-ribose 1-phosphate 1,5-phosphomutase, EC 5.4.2.7
   deoxyribose-1-phosphate <=> deoxyribose-5-phosphate  (cytosol)

10. Deoxyribokinase, EC 2.7.1.15
   ADP + deoxyribose-5-phosphate <=> ATP + Thyminose  (cytosol)

Subsystem: Pentose phosphate pathway